Pentose phosphate pathway - Marivirga harenae
KEGG pathway mhaa00030
Organism: Marivirga harenae (Prokaryotes > Bacteria > Bacteroidota > Marivirga)
Derived from the reference map by orthology, which does not show that the pathway is active here.
Class: Metabolism > Carbohydrate metabolism

Pentose phosphate pathway, non-oxidative phase, fructose-6P => ribose-5P (module M00007, complete in this genome):
1. D-Fructose 6-phosphate + D-Glyceraldehyde 3-phosphate <=> D-Erythrose 4-phosphate + D-Xylulose 5-phosphate (R01067, EC 2.2.1.1). Catalysed by transketolase: Q3Y49_16790.
2. D-Erythrose 4-phosphate + D-Fructose 6-phosphate <=> Sedoheptulose 7-phosphate + D-Glyceraldehyde 3-phosphate. Sedoheptulose 7-phosphate + D-Glyceraldehyde 3-phosphate <=> D-Erythrose 4-phosphate + D-Fructose 6-phosphate (R08575, EC 2.2.1.2). Catalysed by transaldolase: fsa (Q3Y49_18570).
3. Sedoheptulose 7-phosphate + D-Glyceraldehyde 3-phosphate <=> D-Ribose 5-phosphate + D-Xylulose 5-phosphate (R01641, EC 2.2.1.1). Catalysed by transketolase: Q3Y49_16790.
4. D-Xylulose 5-phosphate <=> D-Ribulose 5-phosphate. D-Ribulose 5-phosphate <=> D-Xylulose 5-phosphate (R01529, EC 5.1.3.1). Catalysed by ribulose-phosphate 3-epimerase: rpe (Q3Y49_15225).
5. D-Ribulose 5-phosphate <=> D-Ribose 5-phosphate. D-Ribose 5-phosphate <=> D-Ribulose 5-phosphate (R01056, EC 5.3.1.6). Catalysed by ribose 5-phosphate isomerase B: rpiB (Q3Y49_04570).

Pentose phosphate pathway (Pentose phosphate cycle) (module M00004, partly present):
1. beta-D-Glucose 6-phosphate => D-Glucono-1,5-lactone 6-phosphate. Reaction R02736 or R10907. No gene is listed for this step.
2. D-Glucono-1,5-lactone 6-phosphate => 6-Phospho-D-gluconate. Reaction R02035. No gene is listed for this step.
3. 6-Phospho-D-gluconate => D-Ribulose 5-phosphate. Reaction R01528 or R10221. No gene is listed for this step.
4. D-Ribulose 5-phosphate <=> D-Xylulose 5-phosphate. Reaction R01529 (rpe), as in step 4 of module M00007.
5. From the product of step 3: D-Ribulose 5-phosphate <=> D-Ribose 5-phosphate. Reaction R01056 (rpiB), as in step 5 of module M00007.
6. D-Ribose 5-phosphate + D-Xylulose 5-phosphate <=> Sedoheptulose 7-phosphate + D-Glyceraldehyde 3-phosphate. Reaction R01641 (Q3Y49_16790), as in step 3 of module M00007.
7. Sedoheptulose 7-phosphate + D-Glyceraldehyde 3-phosphate <=> D-Erythrose 4-phosphate + D-Fructose 6-phosphate. Reaction R08575 (fsa), as in step 2 of module M00007.
8. D-Erythrose 4-phosphate + D-Xylulose 5-phosphate <=> D-Fructose 6-phosphate + D-Glyceraldehyde 3-phosphate. Reaction R01067 (Q3Y49_16790), as in step 1 of module M00007.
9. D-Fructose 6-phosphate <=> alpha-D-Glucose 6-phosphate. alpha-D-Glucose 6-phosphate <=> D-Fructose 6-phosphate (R13199, EC 5.3.1.9). Catalysed by glucose-6-phosphate isomerase: pgi (Q3Y49_11445); glucose/mannose-6-phosphate isomerase: Q3Y49_12820.
10. alpha-D-Glucose 6-phosphate <=> beta-D-Glucose 6-phosphate (R02739, EC 5.3.1.9). Catalysed by glucose-6-phosphate isomerase: pgi; glucose/mannose-6-phosphate isomerase: Q3Y49_12820.

Formaldehyde assimilation, ribulose monophosphate pathway (module M00345, partly present):
1. D-Ribulose 5-phosphate + Formaldehyde <=> D-arabino-Hex-3-ulose 6-phosphate. Reaction R05338. No gene is listed for this step.
2. D-arabino-Hex-3-ulose 6-phosphate <=> D-Fructose 6-phosphate. Reaction R05339. No gene is listed for this step.
3. D-Fructose 6-phosphate => D-Fructose 1,6-bisphosphate. ATP + D-Fructose 6-phosphate <=> ADP + D-Fructose 1,6-bisphosphate (R00756, EC 2.7.1.11). Catalysed by 6-phosphofructokinase 1: pfkA (Q3Y49_16435), pfkA (Q3Y49_08510).
4. D-Fructose 1,6-bisphosphate <=> D-Glyceraldehyde 3-phosphate. D-Fructose 1,6-bisphosphate <=> Glycerone phosphate + D-Glyceraldehyde 3-phosphate (R01068, EC 4.1.2.13). Catalysed by fructose-bisphosphate aldolase, class II: fbaA (Q3Y49_13015).

Further reactions:
- D-Ribose 5-phosphate <=> 5-Phospho-alpha-D-ribose 1-diphosphate. ATP + D-Ribose 5-phosphate <=> AMP + 5-Phospho-alpha-D-ribose 1-diphosphate (R01049, EC 2.7.6.1). Catalysed by ribose-phosphate pyrophosphokinase: Q3Y49_14105.
- D-Fructose 1,6-bisphosphate => D-Fructose 6-phosphate. D-Fructose 1,6-bisphosphate + H2O <=> D-Fructose 6-phosphate + Orthophosphate (R00762, EC 3.1.3.11). Catalysed by fructose-1,6-bisphosphatase I: fbp (Q3Y49_08305); fructose-1,6-bisphosphatase III: Q3Y49_18025.
- alpha-D-Glucose 6-phosphate <=> beta-D-Fructose 6-phosphate (R02740, EC 5.3.1.9). Catalysed by glucose-6-phosphate isomerase: pgi; glucose/mannose-6-phosphate isomerase: Q3Y49_12820.
- D-Glucono-1,5-lactone => D-Gluconic acid. D-Glucono-1,5-lactone + H2O <=> D-Gluconic acid (R01519, EC 3.1.1.17). Catalysed by gluconolactonase: Q3Y49_05425.
- alpha-D-Ribose 1-phosphate <=> D-Ribose 5-phosphate (R01057, EC 5.4.2.2). Catalysed by phosphoglucomutase: Q3Y49_16175.
- 2-Deoxy-D-ribose 5-phosphate <=> D-Glyceraldehyde 3-phosphate. 2-Deoxy-D-ribose 5-phosphate <=> D-Glyceraldehyde 3-phosphate + Acetaldehyde (R01066, EC 4.1.2.4). Catalysed by deoxyribose-phosphate aldolase: deoC (Q3Y49_18620).

Modules complete in this genome:
- PRPP biosynthesis, ribose-5P => PRPP (M00005)
- Pentose phosphate pathway, non-oxidative phase, fructose-6P => ribose-5P (M00007)
